Organism: Parazoarcus communis. Proteins placed by automatic annotation (unreviewed entries).

Member: glutathione gamma-glutamate hydrolase (EC 3.4.19.13); gamma-glutamyltransferase (EC 2.3.2.2). Genes: ggt (CEW83_08060, A0A2U8GX70)
  glutathione + H2O = L-cysteinylglycine + L-glutamate [RHEA:28807]
  an S-substituted glutathione + H2O = an S-substituted L-cysteinylglycine + L-glutamate [RHEA:59468]
  an N-terminal (5-L-glutamyl)-[peptide] + an alpha-amino acid = 5-L-glutamyl amino acid + an N-terminal L-alpha-aminoacyl-[peptide] [RHEA:23904]

Pathway: glutathione metabolism (sulfur metabolism) in Parazoarcus communis.
